DNA damage response > mismatch repair (MMR) > MLH1-PMS1 heterodimer > component PMS1
Oropetium thomaeum, MapMan bin assignment (PLAZA 5.0)

Identifier: 14.7.2.2
Parent bin: DNA damage response > mismatch repair (MMR) > MLH1-PMS1 heterodimer

Genes assigned to this bin (1):
- Ot_Chr1_g02620
